Malonyl-CoA biosynthesis in Xanthomonas campestris pv. campestris str. B100

Class: Lipid metabolism. Proteins placed by automatic annotation (unreviewed entries).

Sub-pathway: malonyl-CoA from acetyl-CoA
Step 1 of 1: biotin carboxylase (EC 6.3.4.14). Genes: accC (XCCB100_0545, B0RN44)
  N(6)-biotinyl-L-lysyl-[protein] + hydrogencarbonate + ATP = N(6)-carboxybiotinyl-L-lysyl-[protein] + ADP + phosphate + H(+) [RHEA:13501]
